# Nitrotoluene degradation - Microvirga thermotolerans
KEGG pathway mico00633
Organism: Microvirga thermotolerans (Prokaryotes > Bacteria > Alphaproteobacteria > Microvirga)
Genes are placed on KEGG's reference pathway by orthology. The organism may not use every step.
Class: Metabolism > Xenobiotics biodegradation and metabolism

## Reactions
  Trinitrotoluene => 4-Hydroxylamino-2,6-dinitrotoluene. Trinitrotoluene + 2 NADPH + 2 H+ <=> 4-Hydroxylamino-2,6-dinitrotoluene + 2 NADP+ + H2O (R08014, EC 1.-.-.-). Catalysed by N-ethylmaleimide reductase: GDR74_11260.
  Trinitrotoluene => 4-Hydroxylamino-2,6-dinitrotoluene. Trinitrotoluene + 2 NADH + 2 H+ <=> 4-Hydroxylamino-2,6-dinitrotoluene + 2 NAD+ + H2O (R08017, EC 1.-.-.-). Catalysed by N-ethylmaleimide reductase: GDR74_11260.
  Trinitrotoluene => 2-Hydroxylamino-4,6-dinitrotoluene. Trinitrotoluene + 2 NADH + 2 H+ <=> 2-Hydroxylamino-4,6-dinitrotoluene + 2 NAD+ + H2O (R08042, EC 1.-.-.-). Catalysed by N-ethylmaleimide reductase: GDR74_11260.
